Organism: Homo sapiens

Predicted complexes listed under this subunit:
1. [this subunit], RCAN3 [hu.MAP]
2. SOX15, [this subunit] [hu.MAP3]

Subunit: PPP3CB